# Peptidoglycan biosynthesis - Saliniradius amylolyticus
KEGG pathway salh00550
Organism: Saliniradius amylolyticus (Prokaryotes > Bacteria > other Gammaproteobacteria > Saliniradius)
The steps and any description are KEGG's general ones. This genome's genes are matched to them by orthology.
Class: Metabolism > Glycan biosynthesis and metabolism

Reactions
* UDP-N-acetyl-alpha-D-glucosamine => UDP-N-acetyl-3-(1-carboxyvinyl)-D-glucosamine. Phosphoenolpyruvate + UDP-N-acetyl-alpha-D-glucosamine <=> UDP-N-acetyl-3-(1-carboxyvinyl)-D-glucosamine + Orthophosphate (R00660, EC 2.5.1.7). Catalysed by UDP-N-acetylglucosamine 1-carboxyvinyltransferase: murA (HMF8227_02500).
* UDP-N-acetyl-3-(1-carboxyvinyl)-D-glucosamine => UDP-N-acetylmuramate. UDP-N-acetylmuramate + NAD+ <=> UDP-N-acetyl-3-(1-carboxyvinyl)-D-glucosamine + NADH + H+ (R03191, EC 1.3.1.98). Catalysed by UDP-N-acetylmuramate dehydrogenase: murB (HMF8227_00416).
* UDP-N-acetylmuramate => UDP-N-acetylmuramoyl-L-alanine. ATP + UDP-N-acetylmuramate + L-Alanine <=> ADP + Orthophosphate + UDP-N-acetylmuramoyl-L-alanine (R03193, EC 6.3.2.8). Catalysed by UDP-N-acetylmuramate--alanine ligase: murC (HMF8227_02469).
* UDP-N-acetylmuramoyl-L-alanine => UDP-N-acetylmuramoyl-L-alanyl-D-glutamate. ATP + UDP-N-acetylmuramoyl-L-alanine + D-Glutamate <=> ADP + Orthophosphate + UDP-N-acetylmuramoyl-L-alanyl-D-glutamate (R02783, EC 6.3.2.9). Catalysed by UDP-N-acetylmuramoylalanine--D-glutamate ligase: murD (HMF8227_02472).
* UDP-N-acetylmuramoyl-L-alanyl-gamma-D-glutamyl-L-lysine + D-Alanyl-D-alanine => UDPMurNAc(oyl-L-Ala-D-gamma-Glu-L-Lys-D-Ala-D-Ala). ATP + UDP-N-acetylmuramoyl-L-alanyl-gamma-D-glutamyl-L-lysine + D-Alanyl-D-alanine <=> ADP + Orthophosphate + UDPMurNAc(oyl-L-Ala-D-gamma-Glu-L-Lys-D-Ala-D-Ala) (R04573, EC 6.3.2.10). Catalysed by UDP-N-acetylmuramoyl-tripeptide--D-alanyl-D-alanine ligase: murF (HMF8227_02474).
* UDPMurNAc(oyl-L-Ala-D-gamma-Glu-L-Lys-D-Ala-D-Ala) + di-trans,poly-cis-Undecaprenyl phosphate => MurAc(oyl-L-Ala-D-gamma-Glu-L-Lys-D-Ala-D-Ala)-diphospho-undecaprenol. UDPMurNAc(oyl-L-Ala-D-gamma-Glu-L-Lys-D-Ala-D-Ala) + di-trans,poly-cis-Undecaprenyl phosphate <=> UMP + MurAc(oyl-L-Ala-D-gamma-Glu-L-Lys-D-Ala-D-Ala)-diphospho-undecaprenol (R05629, EC 2.7.8.13). Catalysed by phospho-N-acetylmuramoyl-pentapeptide-transferase: mraY (HMF8227_02473).
* MurAc(oyl-L-Ala-D-gamma-Glu-L-Lys-D-Ala-D-Ala)-diphospho-undecaprenol => Undecaprenyl-diphospho-N-acetylmuramoyl-(N-acetylglucosamine)-L-alanyl-gamma-D-glutamyl-L-lysyl-D-alanyl-D-alanine. MurAc(oyl-L-Ala-D-gamma-Glu-L-Lys-D-Ala-D-Ala)-diphospho-undecaprenol + UDP-N-acetyl-alpha-D-glucosamine <=> Undecaprenyl-diphospho-N-acetylmuramoyl-(N-acetylglucosamine)-L-alanyl-gamma-D-glutamyl-L-lysyl-D-alanyl-D-alanine + UDP (R05662, EC 2.4.1.227). Catalysed by UDP-N-acetylglucosamine--N-acetylmuramyl-(pentapeptide) pyrophosphoryl-undecaprenol N-acetylglucosamine transferase: murG (HMF8227_02470).
* UDP-N-acetylmuramoyl-L-alanyl-D-glutamate => UDP-N-acetylmuramoyl-L-alanyl-gamma-D-glutamyl-meso-2,6-diaminopimelate. ATP + UDP-N-acetylmuramoyl-L-alanyl-D-glutamate + meso-2,6-Diaminoheptanedioate <=> ADP + Orthophosphate + UDP-N-acetylmuramoyl-L-alanyl-gamma-D-glutamyl-meso-2,6-diaminopimelate (R02788, EC 6.3.2.13). Catalysed by UDP-N-acetylmuramoyl-L-alanyl-D-glutamate--2,6-diaminopimelate ligase: murE (HMF8227_02475).
* UDP-N-acetylmuramoyl-L-alanyl-gamma-D-glutamyl-meso-2,6-diaminopimelate + D-Alanyl-D-alanine => UDP-N-acetylmuramoyl-L-alanyl-D-glutamyl-6-carboxy-L-lysyl-D-alanyl-D-alanine. ATP + UDP-N-acetylmuramoyl-L-alanyl-gamma-D-glutamyl-meso-2,6-diaminopimelate + D-Alanyl-D-alanine <=> ADP + Orthophosphate + UDP-N-acetylmuramoyl-L-alanyl-D-glutamyl-6-carboxy-L-lysyl-D-alanyl-D-alanine (R04617, EC 6.3.2.10). Catalysed by UDP-N-acetylmuramoyl-tripeptide--D-alanyl-D-alanine ligase: murF.
* UDP-N-acetylmuramoyl-L-alanyl-D-glutamyl-6-carboxy-L-lysyl-D-alanyl-D-alanine + di-trans,poly-cis-Undecaprenyl phosphate => Undecaprenyl-diphospho-N-acetylmuramoyl-L-alanyl-D-glutamyl-meso-2,6-diaminopimeloyl-D-alanyl-D-alanine. UDP-N-acetylmuramoyl-L-alanyl-D-glutamyl-6-carboxy-L-lysyl-D-alanyl-D-alanine + di-trans,poly-cis-Undecaprenyl phosphate <=> UMP + Undecaprenyl-diphospho-N-acetylmuramoyl-L-alanyl-D-glutamyl-meso-2,6-diaminopimeloyl-D-alanyl-D-alanine (R05630, EC 2.7.8.13). Catalysed by phospho-N-acetylmuramoyl-pentapeptide-transferase: mraY.
* Undecaprenyl-diphospho-N-acetylmuramoyl-L-alanyl-D-glutamyl-meso-2,6-diaminopimeloyl-D-alanyl-D-alanine => Undecaprenyl-diphospho-N-acetylmuramoyl-(N-acetylglucosamine)-L-alanyl-D-glutamyl-meso-2,6-diaminopimeloyl-D-alanyl-D-alanine. Undecaprenyl-diphospho-N-acetylmuramoyl-L-alanyl-D-glutamyl-meso-2,6-diaminopimeloyl-D-alanyl-D-alanine + UDP-N-acetyl-alpha-D-glucosamine <=> Undecaprenyl-diphospho-N-acetylmuramoyl-(N-acetylglucosamine)-L-alanyl-D-glutamyl-meso-2,6-diaminopimeloyl-D-alanyl-D-alanine + UDP (R05032, EC 2.4.1.227). Catalysed by UDP-N-acetylglucosamine--N-acetylmuramyl-(pentapeptide) pyrophosphoryl-undecaprenol N-acetylglucosamine transferase: murG.
* UDP-N-acetyl-3-(1-carboxyvinyl)-D-glucosamine => UDP-N-acetylmuramate. UDP-N-acetylmuramate + NADP+ <=> UDP-N-acetyl-3-(1-carboxyvinyl)-D-glucosamine + NADPH + H+ (R03192, EC 1.3.1.98). Catalysed by UDP-N-acetylmuramate dehydrogenase: murB.
* D-Alanine <=> D-Alanyl-D-alanine. ATP + 2 D-Alanine <=> ADP + Orthophosphate + D-Alanyl-D-alanine (R01150, EC 6.3.2.4). Catalysed by D-alanine-D-alanine ligase: HMF8227_02468.
* trans,trans-Farnesyl diphosphate => di-trans,poly-cis-Undecaprenyl diphosphate. trans,trans-Farnesyl diphosphate + 8 Isopentenyl diphosphate <=> di-trans,poly-cis-Undecaprenyl diphosphate + 8 Diphosphate (R06447, EC 2.5.1.31). Catalysed by undecaprenyl diphosphate synthase: uppS (HMF8227_02150).
* di-trans,poly-cis-Undecaprenyl diphosphate => di-trans,poly-cis-Undecaprenyl phosphate. di-trans,poly-cis-Undecaprenyl diphosphate + H2O <=> di-trans,poly-cis-Undecaprenyl phosphate + Orthophosphate (R05627, EC 3.6.1.27). Catalysed by undecaprenyl-diphosphatase: bacA (HMF8227_00603); undecaprenyl-diphosphatase: bcrC (HMF8227_00138).

Other genes on the map
* mrcA (HMF8227_02755): Penicillin-binding protein 1A [K05366; EC 2.4.99.28, 3.4.16.4]
* mrcB (HMF8227_00484): Penicillin-binding protein 1B [K05365; EC 2.4.99.28, 3.4.16.4]
* HMF8227_02471: Putative lipid II flippase FtsW [K03588; EC 2.4.99.28]
* HMF8227_00954: Rod shape-determining protein RodA [K05837; EC 2.4.99.28]
* HMF8227_00955: Penicillin-binding protein [K05515; EC 3.4.16.4]
* HMF8227_02476: Peptidoglycan synthase FtsI [K03587; EC 3.4.16.4]
* dacC (HMF8227_00952): Serine-type D-Ala-D-Ala carboxypeptidase [K07258; EC 3.4.16.4]
* cwlA (HMF8227_00211): N-acetylmuramoyl-L-alanine amidase [K21469; EC 3.4.16.4]
* HMF8227_02384: N-acetylmuramoyl-L-alanine amidase [K21469; EC 3.4.16.4]
